Organism: Beta vulgaris
Source: MapMan bin assignment (PLAZA 5.0)

Recombinase (3):
EL10Ac3g07153, EL10Ac4g08548, EL10Ac8g19189

Translocase (1):
EL10Ac6g14212

RecA-activity modulator (1):
EL10Ac4g07518

RecA-activity effector (1):
EL10Ac9g21183

Regulatory factor (1):
EL10Ac9g21855

MapMan bin: Cell cycle organisation > organellar DNA replication > genome stability maintenance
Identifier: 13.5.8
Parent bin: Cell cycle organisation > organellar DNA replication
Child terms with annotated genes: Cell cycle organisation > organellar DNA replication > genome stability maintenance > recombinase (RecA) (3); Cell cycle organisation > organellar DNA replication > genome stability maintenance > DNA translocase (RecG) (1); Cell cycle organisation > organellar DNA replication > genome stability maintenance > RecA-activity modulator (RecX) (1); Cell cycle organisation > organellar DNA replication > genome stability maintenance > RecA-activity effector (RadA) (1); Cell cycle organisation > organellar DNA replication > genome stability maintenance > regulatory factor (MSH1) (1)
